BH3-only proteins associate with and inactivate anti-apoptotic BCL-2 members

Organism: Sus scrofa
Source: Reactome R-SSC-111453; GO: positive regulation of intrinsic apoptotic signaling pathway (GO:2001244)

Inferred computationally, by protein orthology, from the curated human pathway; names of forms and residue numbers follow that pathway's proteins.

Parent pathway: Intrinsic Pathway for Apoptosis

References, PMID: 10807576, 7834748, 11546872, 11463392, 12624108

Steps (the source gives no order):

(1) Sequestration of tBID by BCL-2
Inputs: MYS-BID(61-195) + BCL2
Outputs: tBID:BCL-2
Compartment: mitochondrial outer membrane
Where:
  MYS-BID(61-195): with myristoylated residue
  tBID:BCL-2 = complex of MYS-BID(61-195), BCL2
References, PMID: 12624108
Follows, from another pathway: Translocation of tBID to mitochondria (in Activation of BID and translocation to mitochondria)
Leads on, in another pathway, to: BAD displaces tBID from BCL-2 sequestration (in Activation of BAD and translocation to mitochondria)

(2) BH3 only proteins associate with and inactivate anti-apoptotic BCL-XL
Inputs: BCL2L1 + Bcl-XL interacting BH3-only proteins
Outputs: Bcl-XL:BH3-only protein complex
Compartment: mitochondrial outer membrane
Where:
  Bcl-XL interacting BH3-only proteins = any of MYS-BID(61-195), BAD, PMAIP1, p-BCL2L11
  p-BCL2L11: with phosphorylated residue
  Bcl-XL:BH3-only protein complex = complex of BCL2L1, Bcl-XL interacting BH3-only proteins
References, PMID: 10807576, 10198631, 11463392, 12624108, 10195903
Follows, from another pathway: Translocation of tBID to mitochondria (in Activation of BID and translocation to mitochondria); Translocation of activated BAD protein to mitochondria (in Activation of BAD and translocation to mitochondria); Translocation of PMAIP1 (NOXA) to mitochondria (in Activation of NOXA and translocation to mitochondria); Translocation of BIM to mitochondria (in Activation of BIM and translocation to mitochondria)

(3) BH3-only proteins associate with and inactivate anti-apoptotic BCL-2
Inputs: Bcl-2 interacting BH-3 only proteins + BCL2
Outputs: Bcl2:BH3-only protein complex
Compartment: mitochondrial outer membrane
Where:
  Bcl-2 interacting BH-3 only proteins = any of p-BCL2L11, p-BMF, PMAIP1, BAD
  p-BMF: with phosphorylated residue
  Bcl2:BH3-only protein complex = complex of Bcl-2 interacting BH-3 only proteins, BCL2
References, PMID: 10807576, 7834748, 10198631, 11546872, 11463392, 12624108
Follows, from another pathway: Translocation of tBID to mitochondria (in Activation of BID and translocation to mitochondria); Translocation of activated BAD protein to mitochondria (in Activation of BAD and translocation to mitochondria); Translocation of PMAIP1 (NOXA) to mitochondria (in Activation of NOXA and translocation to mitochondria); Translocation of BIM to mitochondria (in Activation of BIM and translocation to mitochondria); Translocation of BMF to mitochondria (in Activation of BMF and translocation to mitochondria)

(4) BCL2 binds BCL2 antagonists
Inputs: BCL2 antagonists [cytosol] + BCL2 [mitochondrial outer membrane]
Outputs: BCL2:BCL2 antagonists [mitochondrial outer membrane]
Where:
  BCL2 antagonists = any of venetoclax, navitoclax, ABT-737
  venetoclax = venetoclax [Guide to Pharmacology:8318]
  navitoclax = navitoclax [Guide to Pharmacology:8319]
  ABT-737 = ABT-737 [Guide to Pharmacology:8320]
  BCL2:BCL2 antagonists = complex of BCL2 antagonists, BCL2
References, PMID: 30537511, 23291630, 18309326, 18591385, 18451170, 24346116, 30972300, 17256834, 30671383

Participating genes (7): BAD, BCL2, BCL2L1, BCL2L11, BID, BMF, PMAIP1